A KEGG organism pathway
Organism: Streptococcus parasanguinis ATCC 15912 (Prokaryotes > Bacteria > Bacilli > Streptococcus)
Derived from the reference map by orthology, which does not show that the pathway is active here.

Reaction sequence 1
1. L-Glutamine => Carbamoyl phosphate. 2 ATP + L-Glutamine + HCO3- + H2O <=> 2 ADP + Orthophosphate + L-Glutamate + Carbamoyl phosphate (R00575, EC 6.3.5.5). Catalysed by carbamoyl-phosphate synthase large subunit: HMPREF0833_10608; carbamoyl-phosphate synthase small subunit: carA (HMPREF0833_10609).
2. Carbamoyl phosphate => N-Carbamoyl-L-aspartate. Carbamoyl phosphate + L-Aspartate <=> Orthophosphate + N-Carbamoyl-L-aspartate (R01397, EC 2.1.3.2). Catalysed by aspartate carbamoyltransferase catalytic subunit: pyrB (HMPREF0833_10610).
3. N-Carbamoyl-L-aspartate <=> (S)-Dihydroorotate. (S)-Dihydroorotate + H2O <=> N-Carbamoyl-L-aspartate (R01993, EC 3.5.2.3). Catalysed by dihydroorotase: HMPREF0833_10424.
4. (S)-Dihydroorotate <=> Orotate. (S)-Dihydroorotate + Fumarate <=> Orotate + Succinate (R01867, EC 1.3.98.1). Catalysed by dihydroorotate dehydrogenase (fumarate): HMPREF0833_11208. Alternatively: (S)-Dihydroorotate + NAD+ <=> Orotate + H+ + NADH (R01869, EC 1.3.1.14). Catalysed by dihydroorotate dehydrogenase electron transfer subunit: HMPREF0833_10416; dihydroorotate dehydrogenase (NAD+) catalytic subunit: HMPREF0833_10417.
5. Orotate + 5-Phospho-alpha-D-ribose 1-diphosphate <=> Orotidine 5'-phosphate. Orotidine 5'-phosphate + Diphosphate <=> Orotate + 5-Phospho-alpha-D-ribose 1-diphosphate (R01870, EC 2.4.2.10). Catalysed by orotate phosphoribosyltransferase: pyrE (HMPREF0833_10419).
6. Orotidine 5'-phosphate => UMP. Orotidine 5'-phosphate <=> UMP + CO2 (R00965, EC 4.1.1.23). Catalysed by orotidine-5'-phosphate decarboxylase: pyrF (HMPREF0833_10418).

Reaction sequence 2 (genes listed for only part of it)
1. UDP => dUDP. dUDP + Thioredoxin disulfide + H2O <=> Thioredoxin + UDP (R02018, EC 1.17.4.1). Catalysed by ribonucleoside-diphosphate reductase alpha chain: HMPREF0833_10199; ribonucleoside-diphosphate reductase beta chain: HMPREF0833_10198.
2. dUDP <=> dUTP. Reaction R02331. No gene is listed for this step.
3. dUTP => dUMP. dUTP + H2O <=> dUMP + Diphosphate (R02100, EC 3.6.1.23). Catalysed by dUTP diphosphatase: dut (HMPREF0833_11319).
4. dUMP => dTMP. dUMP + 5,10-Methylenetetrahydrofolate <=> Dihydrofolate + dTMP (R02101, EC 2.1.1.45). Catalysed by thymidylate synthase: thyA (HMPREF0833_10582).
5. dTMP => dTDP. ATP + dTMP <=> ADP + dTDP (R02094, EC 2.7.4.9). Catalysed by dTMP kinase: tmk (HMPREF0833_10959).
6. dTDP <=> dTTP. Reaction R02093. No gene is listed for this step.

Reaction sequence 3 (genes listed for only part of it)
1. UMP <=> UDP. ATP + UMP <=> ADP + UDP (R00158, EC 2.7.4.22). Catalysed by uridylate kinase: pyrH (HMPREF0833_10939).
2. UDP <=> UTP. Reaction R00156. No gene is listed for this step.
3. UTP => CTP. ATP + UTP + Ammonia <=> ADP + Orthophosphate + CTP (R00571, EC 6.3.4.2). Catalysed by CTP synthase: pyrG (HMPREF0833_11892). Alternatively: ATP + UTP + L-Glutamine + H2O <=> ADP + Orthophosphate + CTP + L-Glutamate (R00573, EC 6.3.4.2). Catalysed by CTP synthase: pyrG.
4. CTP <=> CDP. Reaction R00570. No gene is listed for this step.

Further reactions
  3-Oxopropanoate => 3-Hydroxypropanoate. 3-Hydroxypropanoate + NADP+ <=> 3-Oxopropanoate + NADPH + H+ (R09289, EC 1.1.1.-). Catalysed by 3-hydroxy acid dehydrogenase / malonic semialdehyde reductase: sdh (HMPREF0833_11069).
  Uracil => UMP. UMP + Diphosphate <=> Uracil + 5-Phospho-alpha-D-ribose 1-diphosphate (R00966, EC 2.4.2.9). Catalysed by uracil phosphoribosyltransferase: upp (HMPREF0833_10969); pyrimidine operon attenuation protein / uracil phosphoribosyltransferase: pyrR (HMPREF0833_10611).
  UMP => Uridine. UMP + H2O <=> Uridine + Orthophosphate (R00963, EC 3.1.3.-). Catalysed by pyrimidine 5'-nucleotidase: HMPREF0833_10600.
  Uridine => UMP. ATP + Uridine <=> ADP + UMP (R00964, EC 2.7.1.48). Catalysed by uridine kinase: udk (HMPREF0833_10768).
  Uridine => UMP. UTP + Uridine <=> UDP + UMP (R00967). Catalysed by uridine kinase: udk.
  Uridine => UMP. GTP + Uridine <=> GDP + UMP (R00968, EC 2.7.1.48). Catalysed by uridine kinase: udk.
  Uridine => UMP. ITP + Uridine <=> IDP + UMP (R00970). Catalysed by uridine kinase: udk.
  Uridine <=> Uracil. Uridine + Orthophosphate <=> Uracil + alpha-D-Ribose 1-phosphate (R01876, EC 2.4.2.2). Catalysed by pyrimidine-nucleoside phosphorylase: HMPREF0833_10658.
  Uridine => UMP. dGTP + Uridine <=> dGDP + UMP (R01880). Catalysed by uridine kinase: udk.
  Uridine => UMP. dTTP + Uridine <=> dTDP + UMP (R02097). Catalysed by uridine kinase: udk.
  Uridine => UMP. dCTP + Uridine <=> dCDP + UMP (R02327). Catalysed by uridine kinase: udk.
  Uridine => UMP. dUTP + Uridine <=> dUDP + UMP (R02332). Catalysed by uridine kinase: udk.
  dUMP => dUDP. ATP + dUMP <=> ADP + dUDP (R02098, EC 2.7.4.9). Catalysed by dTMP kinase: tmk.
  dUMP => Deoxyuridine. dUMP + H2O <=> Deoxyuridine + Orthophosphate (R02102, EC 3.1.3.-). Catalysed by pyrimidine 5'-nucleotidase: HMPREF0833_10600.
  Deoxyuridine => dUMP. ATP + Deoxyuridine <=> ADP + dUMP (R02099, EC 2.7.1.21). Catalysed by thymidine kinase: tdk (HMPREF0833_10488).
  Deoxyuridine <=> Uracil. Deoxyuridine + Orthophosphate <=> Uracil + 2-Deoxy-D-ribose 1-phosphate (R02484, EC 2.4.2.2). Catalysed by pyrimidine-nucleoside phosphorylase: HMPREF0833_10658.
  dTMP => Thymidine. dTMP + H2O <=> Thymidine + Orthophosphate (R01569, EC 3.1.3.-). Catalysed by pyrimidine 5'-nucleotidase: HMPREF0833_10600.
  Thymidine => dTMP. ATP + Thymidine <=> ADP + dTMP (R01567, EC 2.7.1.21). Catalysed by thymidine kinase: tdk.
  Thymidine <=> Thymine + 2-Deoxy-D-ribose 1-phosphate. Thymidine + Orthophosphate <=> Thymine + 2-Deoxy-D-ribose 1-phosphate (R01570, EC 2.4.2.2). Catalysed by pyrimidine-nucleoside phosphorylase: HMPREF0833_10658.
  UTP => dUTP. UTP + Formate <=> dUTP + CO2 + H2O (R11635, EC 1.1.98.6). Catalysed by ribonucleoside-triphosphate reductase (formate): nrdD (HMPREF0833_11392).
  Cytosine <=> Cytidine. Cytidine + Orthophosphate <=> Cytosine + alpha-D-Ribose 1-phosphate (R02296, EC 2.4.2.2). Catalysed by pyrimidine-nucleoside phosphorylase: HMPREF0833_10658.
  Cytidine => CMP. ATP + Cytidine <=> ADP + CMP (R00513, EC 2.7.1.48). Catalysed by uridine kinase: udk.
  CMP => Cytidine. CMP + H2O <=> Cytidine + Orthophosphate (R00511, EC 3.1.3.-). Catalysed by pyrimidine 5'-nucleotidase: HMPREF0833_10600.
  Cytidine => CMP. UTP + Cytidine <=> UDP + CMP (R00516). Catalysed by uridine kinase: udk.
  CMP <=> CDP. ATP + CMP <=> ADP + CDP (R00512, EC 2.7.4.25). Catalysed by CMP/dCMP kinase: cmk (HMPREF0833_10305).
  CDP => dCDP. dCDP + Thioredoxin disulfide + H2O <=> Thioredoxin + CDP (R02024, EC 1.17.4.1). Catalysed by ribonucleoside-diphosphate reductase alpha chain: HMPREF0833_10199; ribonucleoside-diphosphate reductase beta chain: HMPREF0833_10198.
  dCMP => dUMP. dCMP + H2O <=> dUMP + Ammonia (R01663, EC 3.5.4.12). Catalysed by dCMP deaminase: HMPREF0833_10309.
  dCMP => Deoxycytidine. dCMP + H2O <=> Deoxycytidine + Orthophosphate (R01664, EC 3.1.3.-). Catalysed by pyrimidine 5'-nucleotidase: HMPREF0833_10600.
  dCMP <=> dCDP. ATP + dCMP <=> ADP + dCDP (R01665, EC 2.7.4.25). Catalysed by CMP/dCMP kinase: cmk.
  Deoxycytidine => Deoxyuridine. Deoxycytidine + H2O <=> Deoxyuridine + Ammonia (R02485, EC 3.5.4.5). Catalysed by cytidine deaminase: cdd (HMPREF0833_10656).
  Cytidine => CMP. GTP + Cytidine <=> GDP + CMP (R00517, EC 2.7.1.48). Catalysed by uridine kinase: udk.
  Cytidine => CMP. dATP + Cytidine <=> dADP + CMP (R01548). Catalysed by uridine kinase: udk.
  Cytidine => Uridine. Cytidine + H2O <=> Uridine + Ammonia (R01878, EC 3.5.4.5). Catalysed by cytidine deaminase: cdd.
  Cytidine => CMP. dGTP + Cytidine <=> dGDP + CMP (R02091). Catalysed by uridine kinase: udk.
  Cytidine => CMP. dCTP + Cytidine <=> dCDP + CMP (R02371). Catalysed by uridine kinase: udk.
  Cytidine => CMP. dUTP + Cytidine <=> dUDP + CMP (R02372). Catalysed by uridine kinase: udk.
  CTP => dCTP. CTP + Formate <=> dCTP + CO2 + H2O (R11636, EC 1.1.98.6). Catalysed by ribonucleoside-triphosphate reductase (formate): nrdD.

Name of this pathway: Pyrimidine metabolism - Streptococcus parasanguinis ATCC 15912
KEGG pathway scp00240
Class: Metabolism > Nucleotide metabolism
